Valine, leucine, and isoleucine metabolism in Synechococcus elongatus PCC 6301
Subsystem of EMBL GEMs Synechococcus elongatus PCC 6301, a genome-scale metabolic model of Synechococcus elongatus PCC 6301. It holds 15 reactions and 10 genes.
The model file names no subsystems; reactions are grouped by the subsystem or pathway that their identifiers have in BiGG, VMH, KEGG or MetaCyc, so a group may be only a fragment of its pathway.

- 2-Oxobutanoate + H+ + Pyruvate → (S)-2-Aceto-2-hydroxybutanoate + CO2 in the cytosol. 2-aceto-2-hydroxybutanoate synthase (EC 2.2.1.6), no gene assigned.
- (S)-2-Aceto-2-hydroxybutanoate + H+ + NADPH ⇌ (R)-2,3-Dihydroxy-3-methylpentanoate + NADP+ in the cytosol. Ketol-acid reductoisomerase (2-Acetolactate) (EC 1.1.1.86), encoded by WP_011242323.1.
- (R)-2,3-Dihydroxy-3-methylpentanoate → (S)-3-Methyl-2-oxopentanoate + H2O in the cytosol. Dihydroxy-acid dehydratase (2,3-dihydroxy-3-methylpentanoate) (EC 4.2.1.9), encoded by ilvD [WP_011243210_1] or WP_011244759.1.
- 2-Oxoglutarate + L-Isoleucine ⇌ (S)-3-Methyl-2-oxopentanoate + L-Glutamate in the cytosol. Isoleucine transaminase (EC 2.6.1.42), encoded by PCC6301pg_RS06940 [WP_011242533_1] or PCC6301pg_RS05370 [WP_011242829_1].
- 2-Oxoglutarate + L-Leucine ⇌ 4-Methyl-2-oxopentanoate + L-Glutamate in the cytosol. Leucine transaminase (EC 2.6.1.67), encoded by PCC6301pg_RS06940 [WP_011242533_1] or PCC6301pg_RS05370 [WP_011242829_1].
- 4-Methyl-2-oxopentanoate + L-Glutamate → 2-Oxoglutarate + L-Leucine in the cytosol. Leucine transaminase (irreversible) (EC 2.6.1.67), encoded by PCC6301pg_RS05370 [WP_011242829_1].
- 2-Oxoglutarate + L-Valine ⇌ 3-Methyl-2-oxobutanoate + L-Glutamate in the cytosol. Valine transaminase (EC 2.6.1.6), encoded by PCC6301pg_RS06940 [WP_011242533_1] or PCC6301pg_RS05370 [WP_011242829_1].
- 3-Methyl-2-oxobutanoate + Acetyl-CoA + H2O → 3-Carboxy-3-hydroxy-4-methylpentanoate + CoA + H+ in the cytosol. 2-isopropylmalate synthase (EC 2.3.3.13), encoded by WP_011242459.1 or cimA [WP_011243400_1].
- 2-Isopropylmaleate + H2O ⇌ 3-Carboxy-3-hydroxy-4-methylpentanoate in the cytosol. 2-isopropylmalate hydratase (EC 4.2.1.33), encoded by leuD [WP_011243872_1] and leuC [WP_011244507_1].
- H+ + 2 Pyruvate → (S)-2-Acetolactate + CO2 in the cytosol. Acetolactate synthase (EC 2.2.1.6), no gene assigned.
- (R)-2,3-Dihydroxy-3-methylbutanoate + NADP+ ⇌ (S)-2-Acetolactate + H+ + NADPH in the cytosol. Ketol-acid reductoisomerase (2,3-dihydroxy-3-methylbutanoate) (EC 1.1.1.86), encoded by WP_011242323.1.
- (R)-2,3-Dihydroxy-3-methylbutanoate → 3-Methyl-2-oxobutanoate + H2O in the cytosol. Dihydroxy-acid dehydratase (2,3-dihydroxy-3-methylbutanoate) (EC 4.2.1.9), encoded by ilvD [WP_011243210_1] or WP_011244759.1.
- 3-Carboxy-2-hydroxy-4-methylpentanoate + NAD+ → 3-Carboxy-4-methyl-2-oxopentanoate + H+ + NADH in the cytosol. 3-isopropylmalate dehydrogenase (EC 1.1.1.85), encoded by leuB [WP_011378058_1].
- 3-Carboxy-4-methyl-2-oxopentanoate + H+ → 4-Methyl-2-oxopentanoate + CO2 in the cytosol. 2-Oxo-4-methyl-3-carboxypentanoate decarboxylation (EC 1.1.1.85), spontaneous (no gene).
- 3-Carboxy-2-hydroxy-4-methylpentanoate ⇌ 2-Isopropylmaleate + H2O in the cytosol. 3-isopropylmalate dehydratase (EC 4.2.1.33), encoded by leuD [WP_011243872_1] and leuC [WP_011244507_1].